Transport, Outer Membrane in Xenorhabdus doucetiae FRM16
Subsystem of EMBL GEMs Xenorhabdus doucetiae FRM16, a genome-scale metabolic model of Xenorhabdus doucetiae FRM16. It holds 33 reactions and 18 genes.
The model file names no subsystems; reactions are grouped by the subsystem or pathway that their identifiers have in BiGG, VMH, KEGG or MetaCyc, so a group may be only a fragment of its pathway.

1. 1,4-alpha-D-glucan transport via diffusion (extracellular to periplasm) irreversible (14GLUCANtexi), EC 2.4.1.161
   1,4-alpha-D-glucan [extracellular space] -> 1,4-alpha-D-glucan [periplasm]
   Genes: WP_045972977.1

2. 3,4DHBZt2 (3_4DHBZt2)
   3,4-Dihydroxybenzoate [extracellular space] <-> 3,4-Dihydroxybenzoate [periplasm]

3. 4-Hydroxybenzoate transport (extracellular) (4HBZtex)
   4-Hydroxybenzoate [extracellular space] <-> 4-Hydroxybenzoate [periplasm]
   Genes: WP_045970632.1 or WP_045971421.1

4. Arsenate transporter (extracellular to periplasm) (ASO4tex)
   Arsenate [extracellular space] <-> Arsenate [periplasm]
   Genes: WP_045970632.1 or WP_045971421.1

5. Butanol transport via diffusion (extracellular to periplasm) (BTOHtex)
   Butanol [extracellular space] <-> Butanol [periplasm]
   Genes: WP_045970632.1 or WP_045971421.1

6. Benzoate transport via diffusion (extracellular to periplasm) (BZtex)
   Benzoate [extracellular space] <-> Benzoate [periplasm]
   Genes: WP_045970632.1 or WP_045971421.1

7. Chloramphenicol transport via TolC system (CMtpp)
   Chloramphenicol [periplasm] + H+ [periplasm] -> H+ [cytosol] + Chloramphenicol [extracellular space]
   Genes: (WP_045968976.1 and WP_045968978.1 and WP_045972637.1) or (WP_045968978.1 and WP_045972637.1 and WP_045972845.1)

8. Fatty acid (dodecanoate) transport via facilitated irreversible diffusion (extracellular to periplasm) (DDCAtexi)
   Dodecanoate (n-C12:0) [extracellular space] -> Dodecanoate (n-C12:0) [periplasm]
   Genes: WP_045971484.1

9. Doxorubicin transport via TolC system (DOXRBCNtpp)
   Doxorubicin [periplasm] + H+ [periplasm] -> H+ [cytosol] + Doxorubicin [extracellular space]
   Genes: (WP_045968976.1 and WP_045968978.1 and WP_045972637.1) or (WP_045968978.1 and WP_045972637.1 and WP_045972845.1)

10. Fe-enterobactin transport via ton system (extracellular) (FEENTERtonex)
   Fe-enterobactin [extracellular space] + H+ [periplasm] -> H+ [cytosol] + Fe-enterobactin [periplasm]
   Genes: WP_045968806.1 and WP_045968808.1 and WP_045970924.1

11. Fusidic acid transport via TolC system (FUSAtpp)
   Fusidic acid [periplasm] + H+ [periplasm] -> H+ [cytosol] + Fusidic acid [extracellular space]
   Genes: (WP_045968976.1 and WP_045968978.1 and WP_045972637.1) or (WP_045968978.1 and WP_045972637.1 and WP_045972845.1)

12. Guanine transport via diffusion (extracellular to periplasm) (GUAtex)
   Guanine [extracellular space] <-> Guanine [periplasm]
   Genes: WP_045970632.1 or WP_045971421.1

13. Hexadecanoate transport via facilitated irreversible diffusion (extracellular to periplasm) (HDCAtexi)
   Hexadecanoate (n-C16:0) [extracellular space] -> Hexadecanoate (n-C16:0) [periplasm]
   Genes: WP_045971484.1

14. Hexadecenoate transport via facilitated irreversible diffusion (extracellular to periplasm) (HDCEAtexi)
   Hexadecenoate (n-C16:1) [extracellular space] -> Hexadecenoate (n-C16:1) [periplasm]
   Genes: WP_045971484.1

15. 4-hydroxyphenylacetate transport via diffusion (extracellular to periplasm) (HPAtex)
   4-Hydroxyphenylacetate [extracellular space] <-> 4-Hydroxyphenylacetate [periplasm]
   Genes: WP_045968828.1 or WP_045968832.1 or WP_045970848.1 or WP_045973381.1

16. Inosine transport via diffusion (extracellular to periplasm) (INStex)
   Inosine [extracellular space] <-> Inosine [periplasm]

17. Maltohexaose transport via diffusion (extracellular to periplasm) irreversible (MALTHXtexi)
   Maltohexaose [extracellular space] -> Maltohexaose [periplasm]
   Genes: WP_045972977.1

18. MaltopentaoseMaltotriose transport via diffusion (extracellular to periplasm) irreversible (MALTPTtexi)
   Maltopentaose [extracellular space] -> Maltopentaose [periplasm]
   Genes: WP_045972977.1

19. MaltoseMaltotriose transport via diffusion (extracellular to periplasm) irreversible (MALTtexi)
   Maltose [extracellular space] -> Maltose [periplasm]
   Genes: WP_045972977.1

20. Maltotriose transport via diffusion (extracellular to periplasm) irreversible (MALTTRtexi)
   Maltotriose [extracellular space] -> Maltotriose [periplasm]
   Genes: WP_045972977.1

21. MaltotetraoseMaltotriose transport via diffusion (extracellular to periplasm) irreversible (MALTTTRtexi)
   Maltotetraose [extracellular space] -> Maltotetraose [periplasm]
   Genes: WP_045972977.1

22. Minocycline transport via TolC system (MINCYCtpp)
   H+ [periplasm] + Minocycline [periplasm] -> H+ [cytosol] + Minocycline [extracellular space]
   Genes: (WP_045968976.1 and WP_045968978.1 and WP_045972637.1) or (WP_045968978.1 and WP_045972637.1 and WP_045972845.1)

23. Octadecanoate transport via facilitated irreversible diffusion (extracellular to periplasm) (OCDCAtexi)
   Octadecanoate (n-C18:0) [extracellular space] -> Octadecanoate (n-C18:0) [periplasm]
   Genes: WP_045971484.1

24. Octadecenoate (n-C18:1) transport via facilitated irreversible diffusion (extracellular to periplasm) (OCDCEAtexi)
   Octadecenoate (n-C18:1) [extracellular space] -> Octadecenoate (n-C18:1) [periplasm]
   Genes: WP_045971484.1

25. Salmochelin S4 Fe III transport via ton system extracellular (SALCHS4FEtonex)
   H+ [periplasm] + Salmochelin-S4-Fe-III [extracellular space] -> H+ [cytosol] + Salmochelin-S4-Fe-III [periplasm]
   Genes: (WP_045968806.1 and WP_045969665.1 and WP_045970512.1 and WP_045970924.1) or (WP_045968806.1 and WP_045969665.1 and WP_045970924.1 and WP_045971330.1)

26. Toluene  outer membrane porin transport (TOLtex)
   Toluene [extracellular space] <-> Toluene [periplasm]
   Genes: WP_045970632.1 or WP_045971421.1

27. Tetradecanoate transport via facilitated irreversible diffusion (extracellular to periplasm) (TTDCAtexi)
   Tetradecanoate (n-C14:0) [extracellular space] -> Tetradecanoate (n-C14:0) [periplasm]
   Genes: WP_045971484.1

28. Tetradecenoate transport via facilitated irreversible diffusion (extracellular to periplasm) (TTDCEAtexi)
   Tetradecenoate (n-C14:1) [extracellular space] -> Tetradecenoate (n-C14:1) [periplasm]
   Genes: WP_045971484.1

29. Tetracycline transport via TolC system (TTRCYCtpp)
   H+ [periplasm] + Tetracycline [periplasm] -> H+ [cytosol] + Tetracycline [extracellular space]
   Genes: (WP_045968976.1 and WP_045968978.1 and WP_045972637.1) or (WP_045968978.1 and WP_045972637.1 and WP_045972845.1)

30. Novobiocin transport via diffusion (extracellular to periplasm) (NOVBCNtex)
   Novobiocin [extracellular space] <-> Novobiocin [periplasm]
   Genes: none (spontaneous)

31. Novobiocin transport via TolC system (NOVBCNtpp)
   H+ [periplasm] + Novobiocin [periplasm] -> H+ [cytosol] + Novobiocin [extracellular space]
   Genes: (WP_045968976.1 and WP_045968978.1 and WP_045972637.1) or (WP_045968978.1 and WP_045972637.1 and WP_045972845.1)

32. Rifampin transport via diffusion (extracellular to periplasm) (RFAMPtex)
   Rifampin [extracellular space] <-> Rifampin [periplasm]
   Genes: none (spontaneous)

33. Rifampin transport via TolC system (RFAMPtpp)
   H+ [periplasm] + Rifampin [periplasm] -> H+ [cytosol] + Rifampin [extracellular space]
   Genes: (WP_045968976.1 and WP_045968978.1 and WP_045972637.1) or (WP_045968978.1 and WP_045972637.1 and WP_045972845.1)